chorismate biosynthesis I

Organism: Rosa multiflora
Source: RmultifloraCyc enzyme list, placed on PMN pathways by enzyme name (computationally predicted pathway/genome database)

Identifier: ARO-PWY
Synonyms: aromatic amino acid biosynthesis; shikimate pathway
Pathway class: Chorismate Biosynthesis
Sub-pathways: chorismate biosynthesis from 3-dehydroquinate; 3-dehydroquinate biosynthesis I
Linked pathways: D-erythrose 4-phosphate -> pentose phosphate pathway (non-oxidative branch)
Evidence in the reference record: computational

Summary (from the reference record of this pathway):
Chorismate is an important intermediate that leads to the biosyntrhesis of several essential metabolites, including the aromatic amino acids L-phenylalanine, L-tyrosine and L-tryptophan, vitamins E and K, ubiquinone and certain siderophores [PMID 4200844, 2279393]. In this pathway, which is often referred to as the shikimate pathway, chorismate is synthesized from the central metabolite D-erythrose 4-phosphate. The pathway is found in prokaryotes (mostly bacteria) and several eukaryotes, including ascomycete fungi, apicomplexans, plants and algae [PMID 16963634]. The presence of the pathway in many parasites and pathogens, but not in metazoa, makes it a prime drug target [PMID 17348836]. The broad-spectrum systemic herbicide glyphosate, which is used to kill weeds (known best under the tradename Roundup) is an inhibitor of the enzyme 5-enolpyruvylshikimate-3-phosphate synthase (EC 2.5.1.19), which catalyzes a reaction in the pathway (the condensation of shikimate 3-phosphate and phosphoenolpyruvate to form 5-enolpyruvoyl-shikimate 3-phosphate). The organization and structure of the shikimate pathway enzymes varies between taxonomic groups [PMID 2824247], with a differential distribution of fused genes. In most prokaryotes the seven shikimate pathway enzymes are encoded as separate polypeptides. The plant enzymes (which are nucleus encoded, but assumed to function within the plastid) are also encoded as separate polypeptides, with the exception of AroD and AroE that have fused to a single bifunctional polypeptide. In contrast, all fungi, as well as the apicomplexan Toxoplasma gondii, possess a pentafunctional supergene which includes conserved domains homologous to the genes (in fusion order) AroB, AroA, AroL/K, AroD, and AroE [PMID 2825635, 14711585]. In Escherichia coli, the first reaction in the pathway is catalyzed by three separate enzymes, each of which is subject to feedback inhibition by one of the three amino acids that are synthesized from chorismate - L-phenylalanine, L-tyrosine and L-tryptophan. The enzyme subject to regulation by tryptophan (encoded by aroH) cannot be inhibited more than 60 percent, ensuring that sufficient enzymatic activity is present to permit synthesis of the other four metabolites synthesized from chorismate even in the presence of all three amino acids.

Reaction steps:
[3-dehydroquinate biosynthesis I]
1. phosphoenolpyruvate + D-erythrose 4-phosphate + H2O => 3-deoxy-D-arabino-heptulosonate 7-phosphate + phosphate (EC 2.5.1.54; DAHPSYN-RXN)
   enzyme: 3-deoxy-7-phosphoheptulonate synthase, encoded by RMU_SC0000076.1_G000051, RMU_SC0001036.1_G000028, RMU_SC0006932.1_G000001, RMU_SC0007109.1_G000014, RMU_SC0001461.1_G000106, RMU_SC0001708.1_G000044, RMU_SC0001708.1_G000045, RMU_SC0001725.1_G000016, RMU_SC0008008.1_G000018, RMU_CO8016454.1_G000001, RMU_SC0008518.1_G000012, RMU_CO8369421.1_G000001
2. 3-deoxy-D-arabino-heptulosonate 7-phosphate => 3-dehydroquinate + phosphate (EC 4.2.3.4; 3-DEHYDROQUINATE-SYNTHASE-RXN)
   enzyme: 3-dehydroquinate synthase, encoded by RMU_SC0000577.1_G000012, RMU_SC0009422.1_G000001, RMU_CO8359771.1_G000001
[chorismate biosynthesis from 3-dehydroquinate]
3. 3-dehydroquinate => H2O + 3-dehydroshikimate (EC 4.2.1.10; 3-DEHYDROQUINATE-DEHYDRATASE-RXN)
   enzyme: 3-dehydroquinate dehydratase, encoded by RMU_SC0000948.1_G000018, RMU_SC0000948.1_G000032, RMU_SC0007132.1_G000006, RMU_SC0013481.1_G000002
4. H+ + 3-dehydroshikimate + NADPH => shikimate + NADP+ (EC 1.1.1.25; SHIKIMATE-5-DEHYDROGENASE-RXN)
   enzyme: shikimate dehydrogenase, encoded by RMU_CO8513087.1_G000001, RMU_SC0000948.1_G000018, RMU_SC0000948.1_G000032, RMU_SC0007132.1_G000002, RMU_SC0007132.1_G000006, RMU_CO8338513.1_G000001, RMU_SC0013481.1_G000002, RMU_SC0013481.1_G000006
5. shikimate + ATP => H+ + shikimate 3-phosphate + ADP (EC 2.7.1.71; SHIKIMATE-KINASE-RXN)
   enzyme: shikimate kinase, encoded by RMU_SC0018630.1_G000001, RMU_SC0004191.1_G000047, RMU_SSC0000050.1_G000062
6. shikimate 3-phosphate + phosphoenolpyruvate => 5-enolpyruvoyl-shikimate 3-phosphate + phosphate (EC 2.5.1.19; 2.5.1.19-RXN)
   enzyme: 3-phosphoshikimate 1-carboxyvinyltransferase, encoded by RMU_SC0000778.1_G000001, RMU_SC0036067.1_G000001, RMU_SC0039385.1_G000001, RMU_CO8049728.1_G000001, RMU_SC0005220.1_G000012
7. 5-enolpyruvoyl-shikimate 3-phosphate => phosphate + chorismate (EC 4.2.3.5; CHORISMATE-SYNTHASE-RXN)
   enzyme: chorismate synthase, encoded by RMU_SC0000066.1_G000014, RMU_SC0008820.1_G000005, RMU_SC0009221.1_G000002

Genes (34): RMU_SC0000076.1_G000051, RMU_SC0001036.1_G000028, RMU_SC0006932.1_G000001, RMU_SC0007109.1_G000014, RMU_SC0001461.1_G000106, RMU_SC0001708.1_G000044, RMU_SC0001708.1_G000045, RMU_SC0001725.1_G000016, RMU_SC0008008.1_G000018, RMU_CO8016454.1_G000001, RMU_SC0008518.1_G000012, RMU_CO8369421.1_G000001, RMU_SC0000577.1_G000012, RMU_SC0009422.1_G000001, RMU_CO8359771.1_G000001, RMU_SC0000948.1_G000018, RMU_SC0000948.1_G000032, RMU_SC0007132.1_G000006, RMU_SC0013481.1_G000002, RMU_CO8513087.1_G000001, RMU_SC0007132.1_G000002, RMU_CO8338513.1_G000001, RMU_SC0013481.1_G000006, RMU_SC0018630.1_G000001, RMU_SC0004191.1_G000047, RMU_SSC0000050.1_G000062, RMU_SC0000778.1_G000001, RMU_SC0036067.1_G000001, RMU_SC0039385.1_G000001, RMU_CO8049728.1_G000001, RMU_SC0005220.1_G000012, RMU_SC0000066.1_G000014, RMU_SC0008820.1_G000005, RMU_SC0009221.1_G000002
